# Lipid metabolism > lipid degradation > fatty acid degradation > glyoxylate cycle > citrate synthase

Organism: Carica papaya
Source: MapMan bin assignment (PLAZA 5.0)

Genes assigned to this bin (1):
- Cpa.g.sc50.64

Identifier: 5.7.3.6.1
Parent bin: Lipid metabolism > lipid degradation > fatty acid degradation > glyoxylate cycle
